Organism: Hyphococcus flavus MCCC 1K03223, genome GCF_028748065.1 (Alphaproteobacteria); 16 of 20 orthologous groups of one pathway present.

- PurF, Glutamine phosphoribosylpyrophosphate amidotransferase (COG0034; EC 2.4.2.14): PUV54_RS11440 (WP_274492371.1, 521 aa)
  5-phospho-beta-D-ribosylamine + L-glutamate + diphosphate = 5-phospho-alpha-D-ribose 1-diphosphate + L-glutamine + H2O
- PurD, Phosphoribosylamine-glycine ligase (COG0151; EC 6.3.4.13): PUV54_RS08730 (WP_274491828.1, 433 aa), PUV54_RS09665 (WP_274492022.1, 433 aa)
  5-phospho-beta-D-ribosylamine + glycine + ATP = N(1)-(5-phospho-beta-D-ribosyl)glycinamide + ADP + phosphate + H(+)
- PurN, Folate-dependent phosphoribosylglycinamide formyltransferase (COG0299; EC 2.1.2.2): PUV54_RS13400 (WP_274492772.1, 217 aa)
  N(1)-(5-phospho-beta-D-ribosyl)glycinamide + (6R)-10-formyltetrahydrofolate = N(2)-formyl-N(1)-(5-phospho-beta-D-ribosyl)glycinamide + (6S)-5,6,7,8-tetrahydrofolate + H(+)
- PurL1, Phosphoribosylformylglycinamidine (FGAM) synthase, synthetase domain (COG0046; EC 6.3.5.3): PUV54_RS14505 (WP_274492982.1, 918 aa)
  N(2)-formyl-N(1)-(5-phospho-beta-D-ribosyl)glycinamide + L-glutamine + ATP + H2O = 2-formamido-N(1)-(5-O-phospho-beta-D-ribosyl)acetamidine + L-glutamate + ADP + phosphate + H(+)
- PurL2, Phosphoribosylformylglycinamidine (FGAM) synthase, glutamine amidotransferase domain (COG0047; EC 6.3.5.3): PUV54_RS16295 (WP_274493401.1, 220 aa)
  N(2)-formyl-N(1)-(5-phospho-beta-D-ribosyl)glycinamide + L-glutamine + ATP + H2O = 2-formamido-N(1)-(5-O-phospho-beta-D-ribosyl)acetamidine + L-glutamate + ADP + phosphate + H(+)
- PurS, Phosphoribosylformylglycinamidine (FGAM) synthase, PurS subunit (COG1828; EC 6.3.5.3): PUV54_RS16285 (WP_274493399.1, 80 aa)
  N(2)-formyl-N(1)-(5-phospho-beta-D-ribosyl)glycinamide + L-glutamine + ATP + H2O = 2-formamido-N(1)-(5-O-phospho-beta-D-ribosyl)acetamidine + L-glutamate + ADP + phosphate + H(+)
- PurM, Phosphoribosylaminoimidazole (AIR) synthetase (COG0150; EC 6.3.3.1): PUV54_RS13405 (WP_274492773.1, 335 aa)
  2-formamido-N(1)-(5-O-phospho-beta-D-ribosyl)acetamidine + ATP = 5-amino-1-(5-phospho-beta-D-ribosyl)imidazole + ADP + phosphate + H(+)
- PurK, Phosphoribosylaminoimidazole carboxylase (NCAIR synthetase) (COG0026; EC 6.3.4.18): PUV54_RS15925 (WP_274493328.1, 384 aa)
  5-amino-1-(5-phospho-beta-D-ribosyl)imidazole + hydrogencarbonate + ATP = 5-carboxyamino-1-(5-phospho-D-ribosyl)imidazole + ADP + phosphate + 2 H(+)
- PurE, Phosphoribosylcarboxyaminoimidazole (NCAIR) mutase (COG0041; EC 5.4.99.18): PUV54_RS15920 (WP_274493327.1, 165 aa)
  5-carboxyamino-1-(5-phospho-D-ribosyl)imidazole + H(+) = 5-amino-1-(5-phospho-D-ribosyl)imidazole-4-carboxylate
- PurC, Phosphoribosylaminoimidazole-succinocarboxamide (SAICAR) synthase (COG0152; EC 6.3.2.6): PUV54_RS16275 (WP_274493397.1, 258 aa)
  5-amino-1-(5-phospho-D-ribosyl)imidazole-4-carboxylate + L-aspartate + ATP = (2S)-2-[5-amino-1-(5-phospho-beta-D-ribosyl)imidazole-4-carboxamido]succinate + ADP + phosphate + 2 H(+)
- PurB, Adenylosuccinate lyase (COG0015; EC 4.3.2.2): PUV54_RS14185 (WP_274492923.1, 433 aa)
  (1) N(6)-(1,2-dicarboxyethyl)-AMP = fumarate + AMP. (2) (2S)-2-[5-amino-1-(5-phospho-beta-D-ribosyl)imidazole-4-carboxamido]succinate = 5-amino-1-(5-phospho-beta-D-ribosyl)imidazole-4-carboxamide + fumarate
- PurH, Phosphoribosylaminoimidazolecarboxamide formyltransferase (AICAR transformylase) (COG0138; EC 2.1.2.3): PUV54_RS10940 (WP_274492275.1, 527 aa)
  (6R)-10-formyltetrahydrofolate + 5-amino-1-(5-phospho-beta-D-ribosyl)imidazole-4-carboxamide = 5-formamido-1-(5-phospho-D-ribosyl)imidazole-4-carboxamide + (6S)-5,6,7,8-tetrahydrofolate
- PurA, Adenylosuccinate synthase (COG0104; EC 6.3.4.4): PUV54_RS04065 (WP_274494288.1, 430 aa)
  IMP + L-aspartate + GTP = N(6)-(1,2-dicarboxyethyl)-AMP + GDP + phosphate + 2 H(+)
- GuaB, IMP dehydrogenase/GMP reductase (COG0516; EC 1.1.1.205): PUV54_RS12255 (WP_274492539.1, 491 aa)
  IMP + NAD(+) + H2O = XMP + NADH + H(+)
- GuaA1, GMP synthase, glutamine amidotransferase domain (COG0518; EC 6.3.5.2): PUV54_RS09770 (WP_274492042.1, 237 aa), PUV54_RS12275 (WP_274492543.1, 528 aa)
  XMP + L-glutamine + ATP + H2O = GMP + L-glutamate + AMP + diphosphate + 2 H(+)
- GuaA2, GMP synthase, PP-ATPase domain/subunit (COG0519; EC 6.3.5.2): PUV54_RS12275 (WP_274492543.1, 528 aa)
  XMP + L-glutamine + ATP + H2O = GMP + L-glutamate + AMP + diphosphate + 2 H(+)
Not found in this genome: PurT (COG0027), PurU (COG0788), PurP (COG1759), PurO (COG3363)

Pathway or system: Purine biosynthesis.
